DUMP biosynthesis in Theropithecus gelada

Class: Pyrimidine metabolism. Proteins placed by automatic annotation (unreviewed entries).

Sub-pathway: dUMP from dCTP (dUTP route)
Step 2 of 2: dUTP diphosphatase (EC 3.6.1.23). Genes: DUT (A0A8D2EZ65)
  dUTP + H2O = dUMP + diphosphate + H(+) [RHEA:10248]
